Cytoskeleton organisation > microfilament network > myosin microfilament-based motor protein activities > myosin adaptor protein (MadA)
Elaeis guineensis, MapMan bin assignment (PLAZA 5.0)

Identifier: 20.2.4.4
Parent bin: Cytoskeleton organisation > microfilament network > myosin microfilament-based motor protein activities

Genes assigned to this bin (8):
- p5.00_sc00015_p0066
- p5.00_sc00129_p0008
- p5.00_sc00048_p0040
- p5.00_sc00033_p0139
- p5.00_sc00003_p0341
- p5.00_sc00007_p0129
- p5.00_sc00033_p0138
- p5.00_sc00015_p0067
